A KEGG organism pathway
Organism: Sediminispirochaeta smaragdinae (Prokaryotes > Bacteria > Spirochaetota > Sediminispirochaeta)
Genes are placed on KEGG's reference pathway by orthology. The organism may not use every step.

Reactions
* L-Glutamate => L-Glutamyl 5-phosphate. ATP + L-Glutamate <=> ADP + L-Glutamyl 5-phosphate (R00239, EC 2.7.2.11). Catalysed by glutamate 5-kinase: Spirs_2934.
* L-Glutamyl 5-phosphate => L-Glutamate 5-semialdehyde. L-Glutamate 5-semialdehyde + Orthophosphate + NADP+ <=> L-Glutamyl 5-phosphate + NADPH + H+ (R03313, EC 1.2.1.41). Catalysed by glutamate-5-semialdehyde dehydrogenase: Spirs_2935.

Name of this pathway: Carbapenem biosynthesis - Sediminispirochaeta smaragdinae
KEGG pathway ssm00332
Class: Metabolism > Biosynthesis of other secondary metabolites
